Nitrogen metabolism in Clostridium fallax DSM 2631
Subsystem of EMBL GEMs Clostridium fallax DSM 2631, a genome-scale metabolic model of Clostridium fallax DSM 2631. It holds 5 reactions and 1 gene.
The model file names no subsystems; reactions are grouped by the subsystem or pathway that their identifiers have in BiGG, VMH, KEGG or MetaCyc, so a group may be only a fragment of its pathway.

reaction | equation | compartment | EC | gene rule | PMID
ALLTN: Allantoinase | Allantoin + H2O -> Allantoate + H+ | cytosol | 3.5.2.5 | WP_072896163.1 | -
NO3R1bpp: Nitrate reductase (Ubiquinol-8) | Ubiquinol-8 [cytosol] + Nitrate [periplasm] -> Ubiquinone-8 [cytosol] + H2O [periplasm] + Nitrite [periplasm] | several | - | - | -
NTRIR3pp: Nitrite Reductase (Ubiquinole-8, periplasm) | 3 Ubiquinol-8 [cytosol] + 2 H+ [periplasm] + Nitrite [periplasm] -> 3 Ubiquinone-8 [cytosol] + 2 H2O [periplasm] + Ammonium [periplasm] | several | - | - | -
NTRIR4pp: Nitrite Reductase (Menaquinole-8, periplasm) | 3 Menaquinol 8 [cytosol] + 2 H+ [periplasm] + Nitrite [periplasm] -> 3 Menaquinone 8 [cytosol] + 2 H2O [periplasm] + Ammonium [periplasm] | several | - | - | -
UGLYCH: Ureidoglycolate hydrolase | 2 H+ + H2O + (-)-Ureidoglycolate -> CO2 + Glyoxylate + 2 Ammonium | cytosol | 3.5.3.19 | - | -